Prephenate biosynthesis in Gallibacterium genomosp. 2

Class: Metabolic intermediate biosynthesis. Proteins placed by automatic annotation (unreviewed entries).

Sub-pathway: prephenate from chorismate
Step 1 of 1: chorismate mutase (EC 5.4.99.5); prephenate dehydrogenase (EC 1.3.1.12). Genes: P375_06260 (A0A0A2XIP7)
  chorismate = prephenate [RHEA:13897]
  prephenate + NAD(+) = 3-(4-hydroxyphenyl)pyruvate + CO2 + NADH [RHEA:13869]
Step 1 of 1: chorismate mutase (EC 5.4.99.5); prephenate dehydratase (EC 4.2.1.51). Genes: pheA (P375_04685, A0A0A2XKB1)
  chorismate = prephenate [RHEA:13897]
  prephenate + H(+) = 3-phenylpyruvate + CO2 + H2O [RHEA:21648]
